Prephenate biosynthesis in Marinicauda algicola

Class: Metabolic intermediate biosynthesis. Proteins placed by automatic annotation (unreviewed entries).

Sub-pathway: prephenate from chorismate
Step 1 of 1: chorismate mutase (EC 5.4.99.5); prephenate dehydratase (EC 4.2.1.51). Genes: E5163_15035 (A0A4S2GW92)
  chorismate = prephenate [RHEA:13897]
  prephenate + H(+) = 3-phenylpyruvate + CO2 + H2O [RHEA:21648]
